Protein modification > phosphorylation > TKL protein kinase superfamily > protein kinase (LRR-XIV)
Salvia bowleyana, MapMan bin assignment (PLAZA 5.0)

Identifier: 18.4.1.14
Parent bin: Protein modification > phosphorylation > TKL protein kinase superfamily

Genes assigned to this bin (4):
- SalBow6G5840
- SalBow6G1289
- SalBow7G4702
- SalBow3G3021
